Organism: Pseudonocardia hierapolitana. Proteins placed by automatic annotation (unreviewed entries).

Sub-pathway: L-threonine from L-aspartate
Step 1 of 5: aspartate kinase (EC 2.7.2.4). Genes: FHX44_112981 (A0A561SQF1)
  L-aspartate + ATP = 4-phospho-L-aspartate + ADP [RHEA:23776]
Step 2 of 5: aspartate-semialdehyde dehydrogenase (EC 1.2.1.11). Genes: asd (FHX44_112980, A0A561SQD1)
  L-aspartate 4-semialdehyde + phosphate + NADP(+) = 4-phospho-L-aspartate + NADPH + H(+) [RHEA:24284]
Step 3 of 5: homoserine dehydrogenase (EC 1.1.1.3). Genes: FHX44_114694 (A0A561SV82)
  L-homoserine + NAD(+) = L-aspartate 4-semialdehyde + NADH + H(+) [RHEA:15757]
  L-homoserine + NADP(+) = L-aspartate 4-semialdehyde + NADPH + H(+) [RHEA:15761]
Step 4 of 5: homoserine kinase (EC 2.7.1.39). Genes: thrB (FHX44_114696, A0A561SVB5)
  L-homoserine + ATP = O-phospho-L-homoserine + ADP + H(+) [RHEA:13985]
Step 5 of 5: threonine synthase (EC 4.2.3.1). Genes: FHX44_114695 (A0A561SV90)
  O-phospho-L-homoserine + H2O = L-threonine + phosphate [RHEA:10840]

Pathway: L-threonine biosynthesis (amino-acid biosynthesis) in Pseudonocardia hierapolitana.
